One subsystem of Gut microbiome atlas model msp_1140, a genome-scale metabolic model of unclassified Gordonibacter (metagenomic species pangenome msp_1140): 16 reactions.
The model file names no subsystems; reactions are grouped by the subsystem or pathway that their identifiers have in BiGG, VMH, KEGG or MetaCyc, so a group may be only a fragment of its pathway.

- ATP + H+ + L-Tyrosine + tRNA(Tyr) => PPi + AMP + L-Tyrosyl-tRNA(Tyr) in the cytosol. L-Tyrosine:tRNA(Tyr) ligase (AMP-forming) (EC 6.1.1.1), no gene assigned.
- ATP + L-Alanine + H+ + tRNA(Ala) => PPi + AMP + L-Alanyl-tRNA in the cytosol. L-Alanine:tRNA(Ala) ligase (AMP-forming) (EC 6.1.1.7), no gene assigned.
- ATP + L-Arginine + H+ + tRNA(Arg) => PPi + AMP + L-Arginyl-tRNA in the cytosol. L-Arginine:tRNA(Arg) ligase (AMP-forming) (EC 6.1.1.19), no gene assigned.
- ATP + H+ + L-Cysteine + tRNA(Cys) => PPi + AMP + L-Cysteinyl-tRNA(Cys) in the cytosol. L-Cysteine:tRNA(Cys) ligase (AMP-forming) (EC 6.1.1.16), no gene assigned.
- ATP + Glycine + H+ + tRNA(Gly) => PPi + AMP + Glycyl-tRNA(Gly) in the cytosol. Glycine:tRNA(Gly) ligase (AMP-forming) (EC 6.1.1.14), no gene assigned.
- ATP + H+ + L-Histidine + tRNA(His) => PPi + AMP + L-Histidyl-tRNA(His) in the cytosol. L-Histidine:tRNA(His) ligase (AMP-forming) (EC 6.1.1.21), no gene assigned.
- ATP + H+ + L-Isoleucine + tRNA(Ile) => PPi + AMP + L-Isoleucyl-tRNA(Ile) in the cytosol. L-Isoleucine:tRNA(Ile) ligase (AMP-forming) (EC 6.1.1.5), no gene assigned.
- ATP + H+ + L-Leucine + tRNA(Leu) => PPi + AMP + L-Leucyl-tRNA in the cytosol. L-Leucine:tRNA(Leu) ligase (AMP-forming) (EC 6.1.1.4), no gene assigned.
- ATP + L-Methionine + H+ + tRNA(Met) => PPi + AMP + L-Methionyl-tRNA in the cytosol. L-Methionine:tRNAMet ligase (AMP-forming) (EC 6.1.1.10), no gene assigned.
- ATP + L-Phenylalanine + H+ + tRNA(Phe) => PPi + AMP + L-Phenylalanyl-tRNA(Phe) in the cytosol. L-Phenylalanine:tRNA(Ala) ligase (AMP-forming) (EC 6.1.1.20), no gene assigned.
- ATP + H+ + L-Proline + tRNA(Pro) => PPi + AMP + L-Prolyl-tRNA(Pro) in the cytosol. L-Proline:tRNA(Pro) ligase (AMP-forming) (EC 6.1.1.15), no gene assigned.
- ATP + L-Serine + tRNA(Ser) => PPi + AMP + L-Seryl-tRNA(Ser) in the cytosol. L-Serine:tRNA(Ser) ligase (AMP-forming) (EC 6.1.1.11), no gene assigned.
- ATP + L-Threonine + tRNA(Thr) => PPi + AMP + L-Threonyl-tRNA(Thr) in the cytosol. L-Threonine:tRNA(Thr) ligase (AMP-forming) (EC 6.1.1.3), no gene assigned.
- ATP + L-Tryptophan + H+ + tRNA(Trp) => PPi + AMP + L-Tryptophanyl-tRNA(Trp) in the cytosol. L-Tryptophan -tRNA(Trp) ligase (AMP-forming) (EC 6.1.1.2), no gene assigned.
- ATP + H+ + L-Valine + tRNA(Val) => PPi + AMP + L-Valyl-tRNA(Val) in the cytosol. L-Valine:tRNAVal ligase (AMP-forming) (EC 6.1.1.9), no gene assigned.
- ATP + L-Aspartate + H+ + tRNA(Asp) => PPi + AMP + L-Aspartyl-tRNA(Asp) in the cytosol. L-Aspartate:tRNA(Asp) ligase (AMP-forming) (EC 6.1.1.12, 6.1.1.23), no gene assigned.

Subsystem: Aminoacyl-tRNA biosynthesis